FMN biosynthesis in Caligus rogercresseyi

Class: Cofactor biosynthesis. Proteins placed by automatic annotation (unreviewed entries).

Other members. Genes: RIFK (C1BMW3)
